# Protein biosynthesis > organelle machinery > plastidial ribosome > small ribosomal subunit proteome > component psPSRP2

Organism: Schrenkiella parvula
Source: MapMan bin assignment (PLAZA 5.0)

Genes assigned to this bin (1):
- Sp5g10130

Identifier: 17.7.2.2.22
Parent bin: Protein biosynthesis > organelle machinery > plastidial ribosome > small ribosomal subunit proteome
